AGORA2 Parapedobacter koreensis Jip14: Tetrahydrobiopterin metabolism
Organism: Parapedobacter koreensis Jip14
5 reactions and 6 genes.
Reactions are grouped by the subsystem they have in other AGORA2 strains.

- GTP + H2O => 7,8-dihydroneopterin 3-triphosphate(4-) + Formate + H+ in the cytoplasm. GTP Cyclohydrolase I (EC 3.5.4.16), encoded by Parapedobacter_koreensis_Jip14__.RAST.CDS.3973 or Parapedobacter_koreensis_Jip14__.RAST.CDS.3714. Rhea 17476; KEGG R00424; MetaNetX MNXR100453.
- 7,8-dihydroneopterin 3-triphosphate(4-) => 6-pyruvoyl-5,6,7,8-tetrahydropterin + triphosphate(5-) in the cytoplasm. 6-Pyruvoyltetrahydropterin Synthase (EC 4.2.3.12), encoded by Parapedobacter_koreensis_Jip14__.RAST.CDS.3715 or Parapedobacter_koreensis_Jip14__.RAST.CDS.3969. Rhea 22051; KEGG R04286; MetaNetX MNXR103331.
- 4a-hydroxytetrahydrobiopterin => 6,7-dihydrobiopterin + H2O in the cytoplasm. Tetrahydrobiopterin-4A-Carbinolamine Dehydratase, encoded by Parapedobacter_koreensis_Jip14__.RAST.CDS.2254. MetaNetX MNXR104802.
- 6,7-dihydrobiopterin + H+ + NADH => NAD+ + 5,6,7,8-tetrahydrobiopterin in the cytoplasm. 6, 7-Dihydropteridine Reductase (EC 1.5.1.34), encoded by Parapedobacter_koreensis_Jip14__.RAST.CDS.4643. MetaNetX MNXR97436.
- 6,7-dihydrobiopterin + H+ + NADPH => NADP+ + 5,6,7,8-tetrahydrobiopterin in the cytoplasm. NADPH:6, 7-Dihydropteridine Oxidoreductase Ec:1.5.1.34, encoded by Parapedobacter_koreensis_Jip14__.RAST.CDS.4643. MetaNetX MNXR105334.

Genes: Parapedobacter_koreensis_Jip14__.RAST.CDS.4643, Parapedobacter_koreensis_Jip14__.RAST.CDS.3973, Parapedobacter_koreensis_Jip14__.RAST.CDS.3714, Parapedobacter_koreensis_Jip14__.RAST.CDS.3715, Parapedobacter_koreensis_Jip14__.RAST.CDS.3969, Parapedobacter_koreensis_Jip14__.RAST.CDS.2254